Metabolic network rhea_MYCBO of Mycobacterium bovis (strain ATCC BAA-935 / AF2122/97): one group of reactions.

- oxaloacetate decarboxylase: CO2 + pyruvate <=> H(+) + oxaloacetate [generic compartment 1]. Genes: BQ2027_MB3883
- 2-oxoglutarate decarboxylase: 2-oxoglutarate + H(+) <=> CO2 + succinate semialdehyde [generic compartment 1]. Genes: BQ2027_MB1280C
- phosphopantothenoylcysteine decarboxylase: CO2 + (R)-4'-phosphopantetheine <=> H(+) + N-[(R)-4-phosphopantothenoyl]-L-cysteine [generic compartment 1]. Genes: BQ2027_MB1426
- uroporphyrinogen decarboxylase: 4 CO2 + coproporphyrinogen III <=> 4 H(+) + uroporphyrinogen III [generic compartment 1]. Genes: BQ2027_MB2697C
- 4-hydroxy-4-methyl-2-oxoglutarate aldolase: (R)-4-hydroxy-4-methyl-2-oxoglutarate <=> 2 pyruvate [generic compartment 1]. Genes: BQ2027_MB3883
- phosphomethylpyrimidine synthase: 5'-deoxyadenosine + 4-amino-2-methyl-5-(phosphooxymethyl)pyrimidine + 3 H(+) + formate + CO + L-methionine <=> 5-amino-1-(5-phospho-beta-D-ribosyl)imidazole + S-adenosyl-L-methionine [generic compartment 1]. Genes: BQ2027_MB0431C
- 4-hydroxy-2-oxovalerate aldolase: pyruvate + propanal <=> (S)-4-hydroxy-2-oxohexanoate [generic compartment 1]. Genes: BQ2027_MB3564C
- indole-3-glycerol-phosphate synthase: CO2 + (1S,2R)-1-C-(indol-3-yl)glycerol 3-phosphate + H2O <=> 1-(2-carboxyphenylamino)-1-deoxy-D-ribulose 5-phosphate + H(+) [generic compartment 1]. Genes: BQ2027_MB1637
- 3,4-dihydroxy-2-butanone-4-phosphate synthase: D-ribulose 5-phosphate <=> H(+) + (2S)-2-hydroxy-3-oxobutyl phosphate + formate [generic compartment 1]. Genes: BQ2027_MB1450
- phosphatidylserine decarboxylase: a 1,2-diacyl-sn-glycero-3-phospho-L-serine <=> a 1,2-diacyl-sn-glycero-3-phosphoethanolamine + CO2 [generic compartment 1]. Genes: BQ2027_MB0445C
- GTP 3',8-cyclase: (8S)-3',8-cyclo-7,8-dihydroguanosine 5'-triphosphate + 5'-deoxyadenosine + A + L-methionine <=> GTP + AH2 + S-adenosyl-L-methionine [generic compartment 1]. Genes: BQ2027_MB3136 or BQ2027_MB0893C or BQ2027_MB3355C
- (3E)-2-(2-carboxylatoethyl)-3-methyl-6-oxocyclohex-1-ene-1-carboxyl-CoA + H2O <=> 6-methyl-3,7-dioxodecanedioyl-CoA [generic compartment 1]. Genes: BQ2027_MB3582
- orotidine-5'-phosphate decarboxylase: orotidine 5'-phosphate + H(+) <=> UMP + CO2 [generic compartment 1]. Genes: BQ2027_MB1420
- phosphoenolpyruvate carboxykinase (GTP): GDP + CO2 + phosphoenolpyruvate <=> GTP + oxaloacetate [generic compartment 1]. Genes: BQ2027_MB0217
- isocitrate lyase: D-threo-isocitrate <=> succinate + glyoxylate [generic compartment 1]. Genes: BQ2027_MB0476 or BQ2027_MB1950
- 4-hydroxy-2-oxovalerate aldolase: (S)-4-hydroxy-2-oxopentanoate <=> pyruvate + acetaldehyde [generic compartment 1]. Genes: BQ2027_MB3564C
- fructose-bisphosphate aldolase: beta-D-fructose 1,6-bisphosphate <=> D-glyceraldehyde 3-phosphate + dihydroxyacetone phosphate [generic compartment 1]. Genes: BQ2027_MB0370C
- dihydroneopterin aldolase: 7,8-dihydroneopterin <=> 6-hydroxymethyl-7,8-dihydropterin + glycolaldehyde [generic compartment 1]. Genes: BQ2027_MB3637C
- deoxyribose-phosphate aldolase: D-glyceraldehyde 3-phosphate + acetaldehyde <=> 2-deoxy-D-ribose 5-phosphate [generic compartment 1]. Genes: BQ2027_MB0488
- diaminopimelate decarboxylase: L-lysine + CO2 <=> H(+) + meso-2,6-diaminopimelate [generic compartment 1]. Genes: BQ2027_MB1325
- aspartate 1-decarboxylase: L-aspartate + H(+) <=> CO2 + beta-alanine [generic compartment 1]. Genes: BQ2027_MB3631C
- anthranilate synthase: anthranilate + H(+) + pyruvate + L-glutamate <=> chorismate + L-glutamine [generic compartment 1]. Genes: BQ2027_MB1635
- chorismate lyase: 4-hydroxybenzoate + pyruvate <=> chorismate [generic compartment 1]. Genes: BQ2027_MB2973C

Group: Lyases: carbon-carbon lyases (EC 4.1)
